Pathway: Cationic antimicrobial peptide (CAMP) resistance - Vagococcus hydrophili
KEGG pathway vhy01503
Organism: Vagococcus hydrophili (Prokaryotes > Bacteria > Bacilli > Vagococcus)
Derived from the reference map by orthology, which does not show that the pathway is active here.
Class: Human Diseases > Drug resistance: antimicrobial

Cationic antimicrobial peptides (CAMPs) play an important role in host defense against microbial infection and are key components of the innate immune response. These are found among all classes of life ranging from prokaryotes to humans. In addition to the natural peptides, thousands of synthetic variants have been produced. CAMPs weaken the integrity of the bacterial inner and outer membranes and subsequently kill bacterial cells. On the other hand, bacteria have developed a number of mechanisms against CAMPs. These resistance mechanisms include decreased affinity to CAMPs by substitution of anionic cell surface constituents with cationic molecules; biosynthesis and crosslinking of cell envelope components; external trapping mechanisms that bind or neutralize the CAMPs by direct secretion of proteins, or the release of CAMPs binding molecules from the host cell surface; membrane efflux pumps; and production of peptidases.

Interactions and regulation (reference wiring, genes placed by orthology):
- dltD binds dltB.
- dltC binds D-Alanine.

Genes:
- G7082_03590: SH3 domain-containing protein [K01448; EC 3.5.1.28]
- G7082_08340: PDZ domain-containing protein [K04771; EC 3.4.21.107]
- G7082_10335: peptidylprolyl isomerase [K03767; EC 5.2.1.8]
- dltA (G7082_11285): D-alanine--poly(phosphoribitol) ligase subunit DltA [K03367; EC 6.1.1.13]
- dltB (G7082_11290): D-alanyl-lipoteichoic acid biosynthesis protein DltB [K03739]
- dltC (G7082_11295): D-alanine--poly(phosphoribitol) ligase subunit DltC [K14188; EC 6.1.1.13]
- dltD (G7082_11300): D-alanyl-lipoteichoic acid biosynthesis protein DltD [K03740]
- G7082_08645: lysylphosphatidylglycerol synthetase family protein [K14205; EC 2.3.2.3]
